One subsystem of EMBL GEMs Tropicibacter litoreus R37 CECT 7639, a genome-scale metabolic model of Tropicibacter litoreus R37 CECT 7639: 100 reactions and 59 genes.
The model file names no subsystems; reactions are grouped by the subsystem or pathway that their identifiers have in BiGG, VMH, KEGG or MetaCyc, so a group may be only a fragment of its pathway.

1. 2',3'-cyclic-nucleotide phosphodiesterase (UMP) (periplasm), EC 3.1.4.16
   2',3'-Cyclic UMP + H2O -> 3'-UMP + H+  (periplasm)
   Genes: WP_085794016.1 or WP_085795762.1

2. 3'-nucleotidase (UMP) (periplasm), EC 3.1.3.6
   3'-UMP + H2O -> Phosphate + Uridine  (periplasm)
   Genes: WP_085794016.1 or WP_085795762.1

3. 2',3'-cyclic-nucleotide phosphodiesterase (CMP) (periplasm), EC 3.1.4.16
   2',3'-Cyclic CMP + H2O -> 3'-cmp + H+  (periplasm)
   Genes: WP_085794016.1 or WP_085795762.1

4. 3'-nucleotidase (CMP) (periplasm), EC 3.1.3.6
   3'-cmp + H2O -> Cytidine + Phosphate  (periplasm)
   Genes: WP_085794016.1 or WP_085795762.1

5. 2',3'-cyclic-nucleotide phosphodiesterase (AMP) (periplasm), EC 3.1.4.16
   2',3'-Cyclic AMP + H2O -> 3'-AMP + H+  (periplasm)
   Genes: WP_085794016.1 or WP_085795762.1

6. 3'-nucleotidase (AMP) (periplasm), EC 3.1.3.6
   3'-AMP + H2O -> Adenosine + Phosphate  (periplasm)
   Genes: WP_085794016.1 or WP_085795762.1

7. 2',3'-cyclic-nucleotide phosphodiesterase (GMP) (periplasm), EC 3.1.4.16
   2',3'-Cyclic GMP + H2O -> 3'-GMP + H+  (periplasm)
   Genes: WP_085794016.1 or WP_085795762.1

8. 3'-nucleotidase (GMP) (periplasm), EC 3.1.3.6
   3'-GMP + H2O -> Guanosine + Phosphate  (periplasm)
   Genes: WP_085794016.1 or WP_085795762.1

9. Adenylate kinase, EC 2.7.4.3
   AMP + ATP <-> 2 ADP  (cytosol)
   Genes: WP_085794092.1 or WP_085796003.1

10. Adentylate kinase (GTP), EC 2.7.4.4
   AMP + GTP <-> ADP + GDP  (cytosol)
   Genes: WP_085794092.1 or WP_085796003.1

11. Adenylate cyclase, EC 4.6.1.1
   ATP -> CAMP + Diphosphate  (cytosol)
   Genes: WP_085793839.1 or WP_085794450.1 or WP_085794495.1 or WP_085794761.1 or WP_085794928.1 or WP_085796314.1

12. 3',5'-cyclic-nucleotide phosphodiesterase, EC 3.1.4.53
   CAMP + H2O -> AMP + H+  (cytosol)
   Genes: WP_085797786.1

13. AMP nucleosidase, EC 3.2.2.4
   AMP + H2O -> Adenine + Alpha-D-Ribose 5-phosphate  (cytosol)
   Genes: WP_085797770.1

14. Adenine deaminase, EC 3.5.4.2
   Adenine + H+ + H2O -> Hypoxanthine + Ammonium  (cytosol)
   Genes: WP_085797771.1

15. Hypoxanthine dehydrogenase, EC 1.17.1.4
   H2O + Hypoxanthine + NAD+ -> H+ + NADH + Xanthine  (cytosol)
   Genes: WP_085794565.1 or WP_085795198.1 or WP_085795362.1 or (WP_085794694.1 and WP_085794695.1)

16. Purine-nucleoside phosphorylase (Xanthosine), EC 2.4.2.1
   Phosphate + Xanthosine <-> Alpha-D-Ribose 1-phosphate + Xanthine  (cytosol)
   Genes: WP_085797424.1

17. Purine-nucleoside phosphorylase (Adenosine), EC 2.4.2.1
   Adenosine + Phosphate <-> Adenine + Alpha-D-Ribose 1-phosphate  (cytosol)
   Genes: WP_085797424.1

18. Adenine phosphoribosyltransferase, EC 2.4.2.8
   Adenine + 5-Phospho-alpha-D-ribose 1-diphosphate -> AMP + Diphosphate  (cytosol)
   Genes: WP_085796582.1

19. Purine-nucleoside phosphorylase (Deoxyadenosine), EC 2.4.2.1
   Deoxyadenosine + Phosphate <-> 2-Deoxy-D-ribose 1-phosphate + Adenine  (cytosol)
   Genes: WP_085797424.1

20. Deoxyuridine phosphorylase, EC 2.4.2.4
   Deoxyuridine + Phosphate <-> 2-Deoxy-D-ribose 1-phosphate + Uracil  (cytosol)
   Genes: WP_085796636.1

21. Purine-nucleoside phosphorylase (Deoxyguanosine), EC 2.4.2.4
   Deoxyguanosine + Phosphate <-> 2-Deoxy-D-ribose 1-phosphate + Guanine  (cytosol)
   Genes: WP_085797424.1

22. Purine-nucleoside phosphorylase (Deoxyinosine), EC 2.4.2.4
   Deoxyinosine + Phosphate <-> 2-Deoxy-D-ribose 1-phosphate + Hypoxanthine  (cytosol)
   Genes: WP_085797424.1

23. Thymidine phosphorylase, EC 2.4.2.4
   Phosphate + Thymidine <-> 2-Deoxy-D-ribose 1-phosphate + Thymine  (cytosol)
   Genes: WP_085796636.1

24. Hypoxanthine phosphoribosyltransferase (Hypoxanthine), EC 2.4.2.8
   Hypoxanthine + 5-Phospho-alpha-D-ribose 1-diphosphate -> IMP + Diphosphate  (cytosol)
   Genes: WP_085795758.1 or WP_085796347.1

25. 5'-nucleotidase (IMP), EC 3.1.3.5
   H2O + IMP -> Inosine + Phosphate  (cytosol)
   Genes: WP_085795161.1

26. Inosine hydrolase, EC 3.2.2.8
   H2O + Inosine -> Hypoxanthine + D-Ribose  (cytosol)
   Genes: WP_085795230.1 or WP_085795780.1

27. Purine-nucleoside phosphorylase (Inosine), EC 2.4.2.15
   Inosine + Phosphate <-> Hypoxanthine + Alpha-D-Ribose 1-phosphate  (cytosol)
   Genes: WP_085797424.1

28. Purine-nucleoside phosphorylase (Guanosine), EC 2.4.2.15
   Guanosine + Phosphate <-> Guanine + Alpha-D-Ribose 1-phosphate  (cytosol)
   Genes: WP_085797424.1

29. Guanine deaminase, EC 3.5.4.3
   Guanine + H+ + H2O -> Ammonium + Xanthine  (cytosol)
   Genes: WP_085794957.1

30. Xanthine dehydrogenase, EC 1.17.1.4
   H2O + NAD+ + Xanthine -> H+ + NADH + Urate  (cytosol)
   Genes: WP_085794565.1 or WP_085795198.1 or WP_085795362.1 or (WP_085794694.1 and WP_085794695.1)

31. Xanthine phosphoribosyltransferase, EC 2.4.2.8
   5-Phospho-alpha-D-ribose 1-diphosphate + Xanthine -> Diphosphate + Xanthosine 5'-phosphate  (cytosol)
   Genes: WP_085795758.1

32. 5'-nucleotidase (XMP), EC 3.1.3.5
   H2O + Xanthosine 5'-phosphate -> Phosphate + Xanthosine  (cytosol)
   Genes: WP_085795161.1 or WP_085795762.1

33. Xanthosine hydrolase, EC 3.2.2.1
   H2O + Xanthosine -> D-Ribose + Xanthine  (cytosol)
   Genes: WP_085795230.1 or WP_085795780.1

34. Guanine phosphoribosyltransferase, EC 2.4.2.8
   Guanine + 5-Phospho-alpha-D-ribose 1-diphosphate -> GMP + Diphosphate  (cytosol)
   Genes: WP_085795758.1 or WP_085796347.1 or WP_085796582.1

35. Guanylate kinase (GMP:ATP), EC 2.7.4.8
   ATP + GMP <-> ADP + GDP  (cytosol)
   Genes: WP_085796368.1

36. 5'-nucleotidase (GMP), EC 3.1.3.5
   GMP + H2O -> Guanosine + Phosphate  (cytosol)
   Genes: WP_085795161.1 or WP_085795762.1

37. Uracil phosphoribosyltransferase, EC 2.4.2.9
   5-Phospho-alpha-D-ribose 1-diphosphate + Uracil -> Diphosphate + UMP  (cytosol)
   Genes: WP_085796639.1

38. 5'-nucleotidase (UMP), EC 3.1.3.5
   H2O + UMP -> Phosphate + Uridine  (cytosol)
   Genes: WP_085794465.1 or WP_085795161.1 or WP_085795762.1

39. UMP kinase, EC 2.7.4.4
   ATP + UMP <-> ADP + UDP  (cytosol)
   Genes: WP_085794493.1 or WP_085795382.1

40. ATP amine hydrolysis (spontaneous), EC 3.5.4.18
   ATP + H+ + H2O -> ITP + Ammonium  (cytosol)
   Genes: none (spontaneous)

41. Adentylate kinase (ITP)
   AMP + ITP <-> ADP + IDP  (cytosol)
   Genes: WP_085794092.1 or WP_085796003.1

42. Nucleoside-triphosphatase (ITP), EC 3.6.1.5
   H2O + ITP -> H+ + IDP + Phosphate  (cytosol)
   Genes: WP_085794015.1

43. Nucleoside triphosphate pyrophosphorylase (itp), EC 3.6.1.8
   H2O + ITP -> H+ + IMP + Diphosphate  (cytosol)
   Genes: WP_085797679.1

44. Cytosine deaminase, EC 3.5.4.1
   Cytosine + H+ + H2O -> Ammonium + Uracil  (cytosol)
   Genes: WP_085794918.1

45. Cytidylate kinase (CMP), EC 2.7.4.25
   ATP + CMP <-> ADP + CDP  (cytosol)
   Genes: WP_085794493.1 or WP_085795382.1

46. Nucleoside-diphosphate kinase (ATP:CDP), EC 2.7.4.6
   ATP + CDP <-> ADP + CTP  (cytosol)
   Genes: WP_085794092.1 or WP_085795347.1 or WP_085796003.1

47. Nucleoside-triphosphatase (CTP), EC 3.6.1.5
   CTP + H2O -> CDP + H+ + Phosphate  (cytosol)
   Genes: WP_085794015.1

48. Ribonucleoside-diphosphate reductase (CDP), EC 1.17.4.1
   CDP + Reduced thioredoxin -> DCDP + H2O + Oxidized thioredoxin  (cytosol)
   Genes: WP_085794597.1 or WP_085795748.1 or WP_085797485.1 or WP_085797653.1

49. Cytidylate kinase (dCMP), EC 2.7.4.25
   ATP + DCMP <-> ADP + DCDP  (cytosol)
   Genes: WP_085794493.1 or WP_085795382.1

50. Nucleoside-diphosphate kinase (ATP:dCDP), EC 2.7.4.6
   ATP + DCDP <-> ADP + DCTP  (cytosol)
   Genes: WP_085794092.1 or WP_085795347.1 or WP_085796003.1

51. Nucleoside triphosphate pyrophosphorylase (dctp), EC 3.6.1.65
   DCTP + H2O -> DCMP + H+ + Diphosphate  (cytosol)
   Genes: WP_085796390.1 or WP_085797350.1 or WP_085797734.1

52. 5'-nucleotidase (dCMP), EC 3.1.3.89
   DCMP + H2O -> Deoxycytidine + Phosphate  (cytosol)
   Genes: WP_085795161.1 or WP_085795762.1

53. Deoxycytidine deaminase, EC 3.5.4.5
   Deoxycytidine + H+ + H2O -> Deoxyuridine + Ammonium  (cytosol)
   Genes: WP_085796635.1

54. Deoxyuridine kinase (ATP:Deoxyuridine), EC 2.7.1.21
   ATP + Deoxyuridine -> ADP + DUMP + H+  (cytosol)
   Genes: WP_085794774.1

55. 5'-nucleotidase (dUMP), EC 3.1.3.89
   DUMP + H2O -> Deoxyuridine + Phosphate  (cytosol)
   Genes: WP_085794465.1 or WP_085795161.1 or WP_085795762.1

56. Thymidylate synthase, EC 2.1.1.45
   DUMP + 5,10-Methylenetetrahydrofolate -> 7,8-Dihydrofolate + DTMP  (cytosol)
   Genes: WP_085793978.1

57. DTMP kinase, EC 2.7.4.9
   ATP + DTMP <-> ADP + DTDP  (cytosol)
   Genes: WP_085796123.1

58. Nucleoside-diphosphate kinase (ATP:dTDP), EC 2.7.4.6
   ATP + DTDP <-> ADP + DTTP  (cytosol)
   Genes: WP_085794092.1 or WP_085795347.1 or WP_085796003.1

59. Nucleoside triphosphate pyrophosphorylase (dttp), EC 3.6.1.19
   DTTP + H2O -> DTMP + H+ + Diphosphate  (cytosol)
   Genes: WP_085796390.1

60. 5'-nucleotidase (dTMP), EC 3.1.3.89
   DTMP + H2O -> Phosphate + Thymidine  (cytosol)
   Genes: WP_085794465.1 or WP_085795161.1 or WP_085795762.1

61. Thymidine kinase (ATP:thymidine), EC 2.7.1.21
   ATP + Thymidine -> ADP + DTMP + H+  (cytosol)
   Genes: WP_085794774.1

62. Uridylate kinase (dUMP), EC 2.7.4.9
   ATP + DUMP <-> ADP + DUDP  (cytosol)
   Genes: WP_085795382.1

63. Nucleoside-diphosphate kinase (ATP:dUDP), EC 2.7.4.6
   ATP + DUDP <-> ADP + DUTP  (cytosol)
   Genes: WP_085794092.1 or WP_085795347.1 or WP_085796003.1

64. DUTP diphosphatase, EC 3.6.1.23
   DUTP + H2O -> DUMP + H+ + Diphosphate  (cytosol)
   Genes: WP_085797620.1

65. Nucleoside triphosphate pyrophosphorylase (ctp), EC 3.6.1.8
   CTP + H2O -> CMP + H+ + Diphosphate  (cytosol)
   Genes: WP_085796390.1 or WP_085797350.1 or WP_085797734.1

66. Diguanylate cyclase
   2 GTP -> 2 Diphosphate + Cyclic diguanosine monophosphate  (cytosol)
   Genes: WP_085794116.1 or WP_085795044.1 or WP_085795443.1 or WP_085796140.1 or WP_085796254.1 or WP_085797697.1

67. GTP amine hydrolysis (spontaneous)
   GTP + H+ + H2O -> Ammonium + XTP  (cytosol)
   Genes: none (spontaneous)

68. Nucleoside triphosphate pyrophosphorylase (xtp), EC 3.6.1.66
   H2O + XTP -> H+ + Diphosphate + Xanthosine 5'-phosphate  (cytosol)
   Genes: WP_085797679.1

69. Guanylate cyclase, EC 4.6.1.2
   GTP -> 3',5'-Cyclic GMP + Diphosphate  (cytosol)
   Genes: WP_085793839.1

70. 3',5'-cyclic-nucleotide phosphodiesterase, EC 3.1.4.35
   3',5'-Cyclic GMP + H2O -> GMP + H+  (cytosol)
   Genes: WP_085797786.1

71. Linear diguanylate phosphodiesterase
   H2O + 5-Phosphoguanylyl(3->5)guanosine -> 2 GMP + H+  (cytosol)

72. Nucleoside-diphosphate kinase (ATP:GDP), EC 2.7.4.6
   ATP + GDP <-> ADP + GTP  (cytosol)
   Genes: WP_085794092.1 or WP_085795347.1 or WP_085796003.1

73. Nucleoside-diphosphate kinase (ATP:UDP), EC 2.7.4.6
   ATP + UDP <-> ADP + UTP  (cytosol)
   Genes: WP_085794092.1 or WP_085795347.1 or WP_085796003.1

74. Nucleoside triphosphate pyrophosphorylase (utp), EC 3.6.1.8
   H2O + UTP -> H+ + Diphosphate + UMP  (cytosol)
   Genes: WP_085796390.1

75. Ribonucleoside-triphosphate reductase (UTP) (flavodoxin)
   UTP + Flavodoxin (reduced) - obsolete -> DUTP + H2O + Flavodoxin (oxidized) - obsolete  (cytosol)

76. Nicotinate-nucleotide adenylyltransferase, EC 2.7.7.18
   ATP + H+ + Nicotinate D-ribonucleotide <-> Deamino-NAD+ + Diphosphate  (cytosol)
   Genes: WP_085797490.1

77. 5'-nucleotidase (CMP), EC 3.1.3.91
   CMP + H2O -> Cytidine + Phosphate  (cytosol)
   Genes: WP_085795161.1 or WP_085795762.1

78. Cytidine deaminase, EC 3.5.4.5
   Cytidine + H+ + H2O -> Ammonium + Uridine  (cytosol)
   Genes: WP_085796635.1

79. 5'-nucleotidase (AMP), EC 3.1.3.5
   AMP + H2O -> Adenosine + Phosphate  (cytosol)
   Genes: WP_085795161.1 or WP_085795762.1

80. Adenosine deaminase, EC 3.5.4.4
   Adenosine + H+ + H2O -> Inosine + Ammonium  (cytosol)
   Genes: WP_085796638.1

81. Adenosine kinase, EC 2.7.1.74
   Adenosine + ATP -> ADP + AMP + H+  (cytosol)
   Genes: WP_085794092.1 or WP_085796003.1

82. Nucleoside-triphosphatase (GTP), EC 3.6.5.6
   GTP + H2O -> GDP + H+ + Phosphate  (cytosol)
   Genes: WP_085794015.1

83. Nucleoside triphosphate pyrophosphorylase (gtp), EC 3.6.1.8
   GTP + H2O -> GMP + H+ + Diphosphate  (cytosol)
   Genes: WP_085796390.1 or WP_085797734.1

84. Nucleoside triphosphate pyrophosphorylase (atp), EC 3.6.1.8
   ATP + H2O -> AMP + H+ + Diphosphate  (cytosol)
   Genes: WP_085796390.1

85. Ribonucleoside-diphosphate reductase (ADP), EC 1.17.4.1
   ADP + Reduced thioredoxin -> DADP + H2O + Oxidized thioredoxin  (cytosol)
   Genes: WP_085794597.1 or WP_085795748.1 or WP_085797485.1 or WP_085797653.1

86. Deoxyadenylate kinase, EC 2.7.4.3
   ATP + DAMP <-> ADP + DADP  (cytosol)
   Genes: WP_085794092.1 or WP_085796003.1 or WP_085797701.1

87. Nucleoside-diphosphate kinase (ATP:dADP), EC 2.7.4.6
   ATP + DADP <-> ADP + DATP  (cytosol)
   Genes: WP_085794092.1 or WP_085795347.1 or WP_085796003.1

88. DATP amine hydrolysis (spontaneous)
   DATP + H+ + H2O -> DITP + Ammonium  (cytosol)
   Genes: none (spontaneous)

89. Nucleoside triphosphate pyrophosphorylase (ditp), EC 3.6.1.66
   DITP + H2O -> DIMP + H+ + Diphosphate  (cytosol)
   Genes: WP_085797679.1

90. 5'-nucleotidase (dIMP)
   DIMP + H2O -> Deoxyinosine + Phosphate  (cytosol)
   Genes: WP_085795161.1

91. Nucleoside triphosphate pyrophosphorylase (datp), EC 3.6.1.19
   DATP + H2O -> DAMP + H+ + Diphosphate  (cytosol)
   Genes: WP_085796390.1

92. 5'-nucleotidase (dAMP), EC 3.1.3.89
   DAMP + H2O -> Deoxyadenosine + Phosphate  (cytosol)
   Genes: WP_085795161.1 or WP_085795762.1

93. Deoxyadenosine deaminase, EC 3.5.4.4
   Deoxyadenosine + H+ + H2O -> Deoxyinosine + Ammonium  (cytosol)
   Genes: WP_085796638.1

94. Ribonucleoside-diphosphate reductase (GDP), EC 1.17.4.1
   GDP + Reduced thioredoxin -> DGDP + H2O + Oxidized thioredoxin  (cytosol)
   Genes: WP_085794597.1 or WP_085795748.1 or WP_085797485.1 or WP_085797653.1

95. Deoxyguanylate kinase (dGMP:ATP), EC 2.7.4.8
   ATP + DGMP <-> ADP + DGDP  (cytosol)
   Genes: WP_085796368.1

96. Nucleoside-diphosphate kinase (ATP:dGDP), EC 2.7.4.6
   ATP + DGDP <-> ADP + DGTP  (cytosol)
   Genes: WP_085794092.1 or WP_085795347.1 or WP_085796003.1

97. Nucleoside triphosphate pyrophosphorylase (dgtp), EC 3.6.1.19
   DGTP + H2O -> DGMP + H+ + Diphosphate  (cytosol)
   Genes: WP_085796390.1 or WP_085797734.1

98. 5'-nucleotidase (dGMP), EC 3.1.3.89
   DGMP + H2O -> Deoxyguanosine + Phosphate  (cytosol)
   Genes: WP_085795161.1 or WP_085795762.1

99. Nucleoside triphosphate tripolyhydrolase, EC 3.1.5.1
   DGTP + H2O -> Deoxyguanosine + Inorganic triphosphate  (cytosol)
   Genes: WP_085795817.1 or WP_085796949.1

100. Ribonucleoside-diphosphate reductase (UDP), EC 1.17.4.1
   Reduced thioredoxin + UDP -> DUDP + H2O + Oxidized thioredoxin  (cytosol)
   Genes: WP_085794597.1 or WP_085795748.1 or WP_085797485.1 or WP_085797653.1

Genes: WP_085794016.1, WP_085795762.1, WP_085796638.1, WP_085797771.1, WP_085794092.1, WP_085796003.1, WP_085793839.1, WP_085794450.1, WP_085794495.1, WP_085794761.1, WP_085794928.1, WP_085796314.1, WP_085796582.1, WP_085797770.1, WP_085794918.1, WP_085796635.1, WP_085794493.1, WP_085795382.1, WP_085797701.1, WP_085796368.1, WP_085794116.1, WP_085795044.1, WP_085795443.1, WP_085796140.1, WP_085796254.1, WP_085797697.1, WP_085796123.1, WP_085794774.1, WP_085796636.1, WP_085797620.1, WP_085794957.1, WP_085795758.1, WP_085796347.1, WP_085794565.1, WP_085795198.1, WP_085795362.1, WP_085794694.1, WP_085794695.1, WP_085795230.1, WP_085795780.1, WP_085795347.1, WP_085797490.1, WP_085794465.1, WP_085795161.1, WP_085794015.1, WP_085796390.1, WP_085797734.1, WP_085797679.1, WP_085797350.1, WP_085795817.1, WP_085796949.1, WP_085797786.1, WP_085797424.1, WP_085794597.1, WP_085795748.1, WP_085797485.1, WP_085797653.1, WP_085793978.1, WP_085796639.1

Subsystem: Nucleotide Salvage Pathway